D-gluconate degradation in Cryptococcus wingfieldii CBS 7118

Class: Carbohydrate acid metabolism. Proteins placed by automatic annotation (unreviewed entries).

Member: gluconokinase (EC 2.7.1.12). Genes: L198_01210 (A0A1E3K3L0)
  D-gluconate + ATP = 6-phospho-D-gluconate + ADP + H(+) [RHEA:19433]
